External stimuli response > salinity > SOS (Salt Overly Sensitive) signalling pathway > SOS3-SOS2 signalling > protein kinase (SOS2)
Brachypodium distachyon, MapMan bin assignment (PLAZA 5.0)

Identifier: 26.6.1.1.2
Parent bin: External stimuli response > salinity > SOS (Salt Overly Sensitive) signalling pathway > SOS3-SOS2 signalling

Genes assigned to this bin (2):
- LOC100846102 (CBL-interacting protein kinase 8)
- LOC100838159 (CBL-interacting protein kinase 24)
